Organism: Davidia involucrata
Source: MapMan bin assignment (PLAZA 5.0)

Lectin (2):
Dinv13698, Dinv23242

Lectin (4):
Dinv30879, Dinv21372, Dinv44158, Dinv05083

MapMan bin: Protein homeostasis > protein quality control > ER Quality Control (ERQC) machinery > calnexin/calreticulin chaperone system > CNX-CRT cycle
Identifier: 19.1.1.1.1
Parent bin: Protein homeostasis > protein quality control > ER Quality Control (ERQC) machinery > calnexin/calreticulin chaperone system
Child terms with annotated genes: Protein homeostasis > protein quality control > ER Quality Control (ERQC) machinery > calnexin/calreticulin chaperone system > CNX-CRT cycle > lectin chaperone (CNX) (2); Protein homeostasis > protein quality control > ER Quality Control (ERQC) machinery > calnexin/calreticulin chaperone system > CNX-CRT cycle > lectin chaperone (CRT) (4)
